Creatine biosynthesis in Rhynochetos jubatus

Class: Amine and polyamine biosynthesis. Proteins placed by automatic annotation (unreviewed entries).

Sub-pathway: creatine from L-arginine and glycine
Step 1 of 2: glycine amidinotransferase (EC 2.1.4.1). Genes: Gatm (RHYJUB_R06148, A0A7K6RLG1)
  L-arginine + glycine = guanidinoacetate + L-ornithine [RHEA:13201]
